# metal metabolism disorder

Organism: Mus musculus
Source: Rat Genome Database disease ontology annotations
Evidence codes: ISO sequence orthology

An inherited metabolic disorder that involves metabolic disturbances in the processing or distribution of dietary minerals.

Genes annotated directly (1):
- Trpm6 (transient receptor potential cation channel, subfamily M, member 6): ISO PMID:12032568

Further genes annotated to more specific terms (122):
- Slc30a10 (solute carrier family 30, member 10)
- Tgfb1 (transforming growth factor, beta 1)
- Dmp1 (dentin matrix protein 1)
- Bmp2 (bone morphogenetic protein 2)
- Asmt (acetylserotonin O-methyltransferase)
- Smc1a (structural maintenance of chromosomes 1A)
- Gnas (GNAS complex locus)
- Cxcl15 (C-X-C motif chemokine ligand 15)
- Cldn16 (claudin 16)
- Tfr2 (transferrin receptor 2)
- Phex (phosphate regulating endopeptidase homolog, X-linked)
- Sdhaf2 (succinate dehydrogenase complex assembly factor 2)
- Cldn19 (claudin 19)
- Yars2 (tyrosyl-tRNA synthetase 2 (mitochondrial))
- Col1a1 (collagen, type I, alpha 1)
- Mocs3 (molybdenum cofactor synthesis 3)
- Slc39a4 (solute carrier family 39 (zinc transporter), member 4)
- Fxyd2 (FXYD domain-containing ion transport regulator 2)
- Ahcy (S-adenosylhomocysteine hydrolase)
- Pkhd1 (polycystic kidney and hepatic disease 1)
- Trf (transferrin)
- Clcn5 (chloride channel, voltage-sensitive 5)
- Mocs2 (molybdenum cofactor synthesis 2)
- Timp1 (tissue inhibitor of metalloproteinase 1)
- Col11a2 (collagen, type XI, alpha 2)
- H2-Q4 (histocompatibility 2, Q region locus 4)
- Mki67 (antigen identified by monoclonal antibody Ki 67)
- Ubtf (upstream binding transcription factor, RNA polymerase I)
- Commd1 (COMM domain containing 1)
- Tars2 (threonyl-tRNA synthetase 2, mitochondrial (putative))
- Snca (synuclein, alpha)
- Apoe (apolipoprotein E)
- Vdr (vitamin D (1,25-dihydroxyvitamin D3) receptor)
- Casr (calcium-sensing receptor)
- Mocs1 (molybdenum cofactor synthesis 1)
- Hamp (hepcidin antimicrobial peptide)
- Hp (haptoglobin)
- Sash1 (SAM and SH3 domain containing 1)
- Ppp3cb (protein phosphatase 3, catalytic subunit, beta isoform)
- Stx16 (syntaxin 16)
- Atp7b (ATPase, copper transporting, beta polypeptide)
- Hjv (hemojuvelin BMP co-receptor)
- Camk2a (calcium/calmodulin-dependent protein kinase II alpha)
- Fgf23 (fibroblast growth factor 23)
- Fam20c (FAM20C, golgi associated secretory pathway kinase)
- Slc39a14 (solute carrier family 39 (zinc transporter), member 14)
- Hmox1 (heme oxygenase 1)
- Met (met proto-oncogene, receptor tyrosine kinase)
- Egf (epidermal growth factor)
- Ptpn11 (protein tyrosine phosphatase, non-receptor type 11)
- Stat1 (signal transducer and activator of transcription 1)
- Pth1r (parathyroid hormone 1 receptor)
- Hmgcr (3-hydroxy-3-methylglutaryl-Coenzyme A reductase)
- Slc34a3 (solute carrier family 34 (sodium phosphate), member 3)
- Cp (ceruloplasmin)
- Trpm7 (transient receptor potential cation channel, subfamily M, member 7)
- H2-M2 (histocompatibility 2, M region locus 2)
- Prnp (prion protein)
- Krt7 (keratin 7)
- A2m (alpha-2-macroglobulin)
- Il6 (interleukin 6)
- Chd8 (chromodomain helicase DNA binding protein 8)
- Gna11 (guanine nucleotide binding protein, alpha 11)
- Smad2 (SMAD family member 2)
- Clcn1 (chloride channel, voltage-sensitive 1)
- Pstpip1 (proline-serine-threonine phosphatase-interacting protein 1)
- Bhmt (betaine-homocysteine methyltransferase)
- Bglap (bone gamma carboxyglutamate protein)
- Cyp11a1 (cytochrome P450, family 11, subfamily a, polypeptide 1)
- Cyp27b1 (cytochrome P450, family 27, subfamily b, polypeptide 1)
- Bmp6 (bone morphogenetic protein 6)
- Enpp1 (ectonucleotide pyrophosphatase/phosphodiesterase 1)
- Pthlh (parathyroid hormone-like peptide)
- Lox (lysyl oxidase)
- Lrba (LPS-responsive beige-like anchor)
- Scn4a (sodium channel, voltage-gated, type IV, alpha)
- P2rx7 (purinergic receptor P2X, ligand-gated ion channel, 7)
- Scn2a (sodium channel, voltage-gated, type II, alpha)
- Fam111a (family with sequence similarity 111, member A)
- Wdr72 (WD repeat domain 72)
- Gnb2 (guanine nucleotide binding protein (G protein), beta 2)
- Tbce (tubulin-specific chaperone E)
- Amelx (amelogenin, X-linked)
- Alad (aminolevulinate, delta-, dehydratase)
- Akr1d1 (aldo-keto reductase family 1, member D1)
- Slc11a2 (solute carrier family 11 (proton-coupled divalent metal ion transporters), member 2)
- Gatm (glycine amidinotransferase (L-arginine:glycine amidinotransferase))
- Anks1b (ankyrin repeat and sterile alpha motif domain containing 1B)
- B2m (beta-2 microglobulin)
- Piga (phosphatidylinositol glycan anchor biosynthesis, class A)
- Alpl (alkaline phosphatase, liver/bone/kidney)
- Rragd (Ras-related GTP binding D)
- Ghsr (growth hormone secretagogue receptor)
- Il10 (interleukin 10)
- Hfe (homeostatic iron regulator)
- Hgf (hepatocyte growth factor)
- Pth (parathyroid hormone)
- Gnasas1 (GNAS antisense RNA 1)
- Anxa5 (annexin A5)
- Ndufb7 (NADH:ubiquinone oxidoreductase subunit B7)
- Smpd1 (sphingomyelin phosphodiesterase 1, acid lysosomal)
- Atp7a (ATPase, copper transporting, alpha polypeptide)
- Ppp3ca (protein phosphatase 3, catalytic subunit, alpha isoform)
- Myo18a (myosin XVIIIA)
- Fth1 (ferritin heavy polypeptide 1)
- Krt19 (keratin 19)
- Slc25a26 (solute carrier family 25 (mitochondrial carrier, phosphate carrier), member 26)
- Casp3 (caspase 3)
- Slc40a1 (solute carrier family 40 (iron-regulated transporter), member 1)
- Slc34a1 (solute carrier family 34 (sodium phosphate), member 1)
- Gphn (gephyrin)
- Actn2 (actinin alpha 2)
- Alas2 (aminolevulinic acid synthase 2, erythroid)
- Cacna1s (calcium channel, voltage-dependent, L type, alpha 1S subunit)
- Tnf (tumor necrosis factor)
- Kcnj2 (potassium inwardly-rectifying channel, subfamily J, member 2)
- Kcne3 (potassium voltage-gated channel, Isk-related subfamily, gene 3)
- Cnnm2 (cyclin M2)
- Acta2 (actin alpha 2, smooth muscle, aorta)
- Abcc6 (ATP-binding cassette, sub-family C member 6)
- Loxl2 (lysyl oxidase-like 2)
- Stat3 (signal transducer and activator of transcription 3)

Identifier: DOID:896
Synonyms: inborn metal metabolism disorder; Metal Metabolism, Inborn Error; Metal Metabolism, Inborn Errors
Parent terms: is a inherited metabolic disorder
Child terms with annotated genes: acrodermatitis enteropathica (1); atransferrinemia (2); primary hypomagnesemia (13); hypermanganesemia with dystonia (2); autosomal dominant hypocalcemia (8); molybdenum cofactor deficiency (4); occipital horn syndrome (1); familial periodic paralysis (8); hypophosphatasia (6); Menkes disease (3); hemochromatosis (22); pseudohypoparathyroidism (6); Wilson disease (45); Hyperzincemia and Hypercalprotectinemia (1); Familial Hypophosphatemia (13)
